A KEGG organism pathway
Organism: Pterocles gutturalis (yellow-throated sandgrouse) (Eukaryotes > Animals > Birds > other Neoaves)
Genes are placed on KEGG's reference pathway by orthology. The organism may not use every step.

[Reaction sequence 1 (genes listed for only part of it)]
(1) L-Glutamate => L-Glutamyl-tRNA(Glu). tRNA(Glu) + L-Glutamate + ATP <=> L-Glutamyl-tRNA(Glu) + Diphosphate + AMP (R05578, EC 6.1.1.17). Catalysed by glutamyl-tRNA synthetase: EARS2 (104457844); bifunctional glutamyl/prolyl-tRNA synthetase: 104463961.
(2) L-Glutamyl-tRNA(Glu) => (S)-4-Amino-5-oxopentanoate. Reaction R04109. No gene is listed for this step.
(3) (S)-4-Amino-5-oxopentanoate => 5-Aminolevulinate. Reaction R02272. No gene is listed for this step.
(4) 5-Aminolevulinate => Porphobilinogen. 2 5-Aminolevulinate <=> Porphobilinogen + 2 H2O (R00036, EC 4.2.1.24). Catalysed by porphobilinogen synthase: ALAD (104463000).
(5) Porphobilinogen => Hydroxymethylbilane. 4 Porphobilinogen + H2O <=> Hydroxymethylbilane + 4 Ammonia (R00084, EC 2.5.1.61). Catalysed by hydroxymethylbilane synthase: HMBS (104458289).
(6) Hydroxymethylbilane => Uroporphyrinogen III. Hydroxymethylbilane <=> Uroporphyrinogen III + H2O (R03165, EC 4.2.1.75). Catalysed by uroporphyrinogen-III synthase: UROS (104462334).
(7) Uroporphyrinogen III => Coproporphyrinogen III. Uroporphyrinogen III <=> Coproporphyrinogen III + 4 CO2 (R03197, EC 4.1.1.37). Catalysed by uroporphyrinogen decarboxylase: UROD (104464585).
(8) Coproporphyrinogen III => Protoporphyrinogen IX. Coproporphyrinogen III + Oxygen <=> Protoporphyrinogen IX + 2 CO2 + 2 H2O (R03220, EC 1.3.3.3). Catalysed by coproporphyrinogen III oxidase: CPOX (104459283).
(9) Protoporphyrinogen IX => Protoporphyrin. Reaction R03222 or R09489 or R12605. No gene is listed for this step.
(10) Protoporphyrin => Heme. Protoporphyrin + Fe2+ <=> Heme + 2 H+ (R00310, EC 4.98.1.1). Catalysed by protoporphyrin/coproporphyrin ferrochelatase: FECH (104468220).

[Further reactions]
* Cob(II)yrinate a,c diamide => Adenosyl cobyrinate a,c diamide. 2 ATP + 2 Cob(II)yrinate a,c diamide + [Reduced NADPH---hemoprotein reductase] <=> 2 Triphosphate + 2 Adenosyl cobyrinate a,c diamide + [Oxidized NADPH---hemoprotein reductase] (R12184, EC 2.5.1.17). Catalysed by cob(I)alamin adenosyltransferase: MMAB (104459081).
* Coproporphyrin III => Fe-coproporphyrin III. Fe-coproporphyrin III + 2 H+ <=> Coproporphyrin III + Fe2+ (R11329, EC 4.99.1.9). Catalysed by protoporphyrin/coproporphyrin ferrochelatase: FECH.
* Glycine => 5-Aminolevulinate. Succinyl-CoA + Glycine <=> 5-Aminolevulinate + CoA + CO2 (R00830, EC 2.3.1.37). Catalysed by 5-aminolevulinate synthase: ALAS1 (104458394).
* Cob(I)yrinate a,c diamide => Adenosyl cobyrinate a,c diamide. Cob(I)yrinate a,c diamide + ATP <=> Adenosyl cobyrinate a,c diamide + Triphosphate (R05220, EC 2.5.1.17). Catalysed by cob(I)alamin adenosyltransferase: MMAB.
* Uroporphyrinogen I => Coproporphyrinogen I. Uroporphyrinogen I <=> Coproporphyrinogen I + 4 CO2 (R04972, EC 4.1.1.37). Catalysed by uroporphyrinogen decarboxylase: UROD.
* Heme <=> Biliverdin + Fe2+. Heme + 3 [Reduced NADPH---hemoprotein reductase] + 3 Oxygen <=> Biliverdin + CO + Fe2+ + 3 [Oxidized NADPH---hemoprotein reductase] + 3 H2O (R00311, EC 1.14.14.18). Catalysed by heme oxygenase 1: HMOX1 (104466360); heme oxygenase 2: HMOX2 (104458060).
* Fe2+ => Fe3+. Oxygen + 4 Fe2+ + 4 H+ <=> 4 Fe3+ + 2 H2O (R00078, EC 1.16.3.1). Catalysed by ferritin heavy chain: FTH1 (104472360); hephaestin: HEPH (104462179), 104468520; frataxin: FXN (104458733).
* Biliverdin => Bilirubin. Bilirubin + NAD+ <=> Biliverdin + NADH + H+ (R02391, EC 1.3.1.24). Catalysed by biliverdin reductase: BLVRA (104464311).
* Bilirubin => Bilirubin beta-diglucuronide. 2 UDP-glucuronate + Bilirubin <=> 2 UDP + Bilirubin beta-diglucuronide (R02389, EC 2.4.1.17). Catalysed by glucuronosyltransferase: 104465583, 104465932, 104465935, 104466299, 104471119.
* Biliverdin => Bilirubin. Bilirubin + NADP+ <=> Biliverdin + NADPH + H+ (R02393, EC 1.3.1.24). Catalysed by biliverdin reductase: BLVRA.
* Heme => Cytochrome c. Cytochrome c <=> Apocytochrome c + Heme (R02480, EC 4.4.1.17). Catalysed by cytochrome c heme-lyase: 104459282.
* Heme => Heme O. Heme + H2O + trans,trans-Farnesyl diphosphate <=> Heme O + Diphosphate (R07411, EC 2.5.1.141). Catalysed by heme o synthase: 104471837.
* Heme O => Heme A. Heme O + H2O + 2 Acceptor <=> Heme A + 2 Reduced acceptor (R07412, EC 1.17.99.9). Catalysed by heme a synthase: COX15 (104458861).
* Cob(I)alamin => Cobamide coenzyme. ATP + Cob(I)alamin <=> Triphosphate + Cobamide coenzyme (R01492, EC 2.5.1.17). Catalysed by cob(I)alamin adenosyltransferase: MMAB.
* Cobinamide => Adenosyl cobinamide. ATP + Cobinamide <=> Triphosphate + Adenosyl cobinamide (R07268, EC 2.5.1.17). Catalysed by cob(I)alamin adenosyltransferase: MMAB.

This pathway is Porphyrin metabolism - Pterocles gutturalis (yellow-throated sandgrouse).
KEGG pathway pguu00860
Class: Metabolism > Metabolism of cofactors and vitamins
